D-ribose degradation in Colletotrichum plurivorum

Class: Carbohydrate metabolism. Proteins placed by automatic annotation (unreviewed entries).

Sub-pathway: D-ribose 5-phosphate from beta-D-ribopyranose
Step 2 of 2: ribokinase (EC 2.7.1.15). Genes: CPLU01_09955 (A0A8H6NAT3), CPLU01_00219 (A0A8H6U6J1)
  D-ribose + ATP = D-ribose 5-phosphate + ADP + H(+) [RHEA:13697]
